A KEGG organism pathway
Organism: Blautia producta DSM 935 (Prokaryotes > Bacteria > Clostridia > Blautia)
Genes are placed on KEGG's reference pathway by orthology. The organism may not use every step.

[Genes]
- ligA_1 (BLCOC_06890): DNA ligase [K01972; EC 6.5.1.2]
- ligA_2 (BLCOC_39550): DNA ligase [K01972; EC 6.5.1.2]
- dnaC (BLCOC_41280): replicative DNA helicase [K02314; EC 5.6.2.3]
- dnaG_2 (BLCOC_34400): DNA primase [K02316; EC 2.7.7.101]
- polA (BLCOC_34020): DNA polymerase I [K02335; EC 2.7.7.7]
- dnaE (BLCOC_01450): DNA polymerase III subunit alpha [K02337; EC 2.7.7.7]
- dnaN (BLCOC_00020): Beta sliding clamp [K02338; EC 2.7.7.7]
- yqeN (BLCOC_41080): putative protein YqeN [K02340; EC 2.7.7.7]
- BLCOC_52830: hypothetical protein [K02341; EC 2.7.7.7]
- polC_2 (BLCOC_27710): DNA polymerase III PolC-type [K02342; EC 2.7.7.7]
- dinG_2 (BLCOC_45830): 3'-5' exonuclease DinG [K02342; EC 2.7.7.7]
- dnaX (BLCOC_05790): DNA polymerase III subunit gamma/tau [K02343; EC 2.7.7.7]
- BLCOC_07070: Single-stranded DNA-binding protein [K03111]
- ssb (BLCOC_41340): Single-stranded DNA-binding protein [K03111]
- BLCOC_49630: Single-stranded DNA-binding protein [K03111]
- rnhA (BLCOC_32680): ribonuclease HI [K03469; EC 3.1.26.4]
- rnhB (BLCOC_33320): ribonuclease HII [K03470; EC 3.1.26.4]
- polC_1 (BLCOC_12280): DNA polymerase III PolC-type [K03763; EC 2.7.7.7]

This pathway is DNA replication - Blautia producta DSM 935.
KEGG pathway bcoc03030
Class: Genetic Information Processing > Replication and repair
